Organism: Pseudoroseomonas cervicalis PL22-11A, genome GCF_027920465.1 (Alphaproteobacteria); 17 of 20 orthologous groups of one pathway present.

- PurF, Glutamine phosphoribosylpyrophosphate amidotransferase (COG0034; EC 2.4.2.14): PFY06_RS03685 (WP_271137075.1, 499 aa)
- PurD, Phosphoribosylamine-glycine ligase (COG0151; EC 6.3.4.13): PFY06_RS05640 (WP_271137422.1, 429 aa)
- PurN, Folate-dependent phosphoribosylglycinamide formyltransferase (COG0299; EC 2.1.2.2): PFY06_RS14125 (WP_271135856.1, 218 aa)
- PurU, Formyltetrahydrofolate hydrolase (COG0788; EC 3.5.1.10): PFY06_RS07550 (WP_271137758.1, 317 aa)
- PurL1, Phosphoribosylformylglycinamidine (FGAM) synthase, synthetase domain (COG0046; EC 6.3.5.3): PFY06_RS04265 (WP_271137177.1, 737 aa)
- PurL2, Phosphoribosylformylglycinamidine (FGAM) synthase, glutamine amidotransferase domain (COG0047; EC 6.3.5.3): PFY06_RS04280 (WP_271137179.1, 232 aa)
- PurS, Phosphoribosylformylglycinamidine (FGAM) synthase, PurS subunit (COG1828; EC 6.3.5.3): PFY06_RS04290 (WP_007003690.1, 79 aa)
- PurM, Phosphoribosylaminoimidazole (AIR) synthetase (COG0150; EC 6.3.3.1): PFY06_RS14120 (WP_271135855.1, 356 aa)
- PurK, Phosphoribosylaminoimidazole carboxylase (NCAIR synthetase) (COG0026; EC 6.3.4.18): PFY06_RS13525 (WP_271135749.1, 375 aa)
- PurE, Phosphoribosylcarboxyaminoimidazole (NCAIR) mutase (COG0041; EC 5.4.99.18): PFY06_RS13530 (WP_271138037.1, 151 aa)
- PurC, Phosphoribosylaminoimidazole-succinocarboxamide (SAICAR) synthase (COG0152; EC 6.3.2.6): PFY06_RS04295 (WP_271137181.1, 254 aa), PFY06_RS07465 (WP_271137742.1, 323 aa)
- PurB, Adenylosuccinate lyase (COG0015; EC 4.3.2.2): PFY06_RS12700 (WP_271135596.1, 448 aa), PFY06_RS14250 (WP_271135880.1, 445 aa)
- PurH, Phosphoribosylaminoimidazolecarboxamide formyltransferase (AICAR transformylase) (COG0138; EC 2.1.2.3): PFY06_RS00375 (WP_271136497.1, 525 aa)
- PurA, Adenylosuccinate synthase (COG0104; EC 6.3.4.4): PFY06_RS12860 (WP_007002834.1, 429 aa)
- GuaB, IMP dehydrogenase/GMP reductase (COG0516; EC 1.1.1.205): PFY06_RS08245 (WP_271137883.1, 506 aa)
- GuaA1, GMP synthase, glutamine amidotransferase domain (COG0518; EC 6.3.5.2): PFY06_RS01325 (WP_271136662.1, 224 aa), PFY06_RS04615 (WP_271137238.1, 520 aa)
- GuaA2, GMP synthase, PP-ATPase domain/subunit (COG0519; EC 6.3.5.2): PFY06_RS04615 (WP_271137238.1, 520 aa)
Not found in this genome: PurT (COG0027), PurP (COG1759), PurO (COG3363)

Pathway or system: Purine biosynthesis.
